# Protein modification > phosphorylation > protein tyrosine phosphatase (PTP) superfamily > classical PTP phosphatase

Organism: Brassica napus
Source: MapMan bin assignment (PLAZA 5.0)

Genes assigned to this bin (2):
- A07p38020
- C06p45930

Identifier: 18.4.24.1
Parent bin: Protein modification > phosphorylation > protein tyrosine phosphatase (PTP) superfamily
